# RNA biosynthesis > RNA polymerase II-dependent transcription > transcription co-activation > SAGA complex > HAT histone acetyltransferase module

Organism: Spirodela polyrhiza
Source: MapMan bin assignment (MapMan store resource 545)

RNA biosynthesis > RNA polymerase II-dependent transcription > transcription co-activation > SAGA complex > HAT histone acetyltransferase module > component GCN5/ADA4 (1):
spipo9g0009400

RNA biosynthesis > RNA polymerase II-dependent transcription > transcription co-activation > SAGA complex > HAT histone acetyltransferase module > component ADA2 (1):
spipo2g0078700

RNA biosynthesis > RNA polymerase II-dependent transcription > transcription co-activation > SAGA complex > HAT histone acetyltransferase module > component ADA3 (2):
spipo0g0002800, spipo7g0034700

RNA biosynthesis > RNA polymerase II-dependent transcription > transcription co-activation > SAGA complex > HAT histone acetyltransferase module > component SGF29 (1):
spipo4g0040800

Identifier: 15.3.4.3.1
Parent bin: RNA biosynthesis > RNA polymerase II-dependent transcription > transcription co-activation > SAGA complex
Child terms with annotated genes: RNA biosynthesis > RNA polymerase II-dependent transcription > transcription co-activation > SAGA complex > HAT histone acetyltransferase module > component GCN5/ADA4 (1); RNA biosynthesis > RNA polymerase II-dependent transcription > transcription co-activation > SAGA complex > HAT histone acetyltransferase module > component ADA2 (1); RNA biosynthesis > RNA polymerase II-dependent transcription > transcription co-activation > SAGA complex > HAT histone acetyltransferase module > component ADA3 (2); RNA biosynthesis > RNA polymerase II-dependent transcription > transcription co-activation > SAGA complex > HAT histone acetyltransferase module > component SGF29 (1)
